Organism: Campylobacter upsaliensis JV21
Category: Metabolite Pathway / Metabolic
Propagated by homology from SMP0000794

Summary
Lysine is biosynthesized from L-aspartic acid. L-Aspartic acid can be incorporated into the cell through various methods: C4 dicarboxylate/orotate:H+ symporter, glutamate/aspartate:H+ symporter GltP, dicarboxylate transporter, C4 dicarboxylate/C4 monocarboxylate transporter DauA, and glutamate/aspartate ABC transporter. L-Aspartic acid is phosphorylated by an ATP-driven aspartate kinase resulting in ADP and L-aspartyl-4-phosphate. L-Aspartyl-4-phosphate is then dehydrogenated through an NADPH-driven aspartate semialdehyde dehydrogenase resulting in a release of phosphate, NADP, and L-aspartic 4-semialdehyde (involved in methionine biosynthesis). L-Aspartic 4-semialdehyde interacts with a pyruvic acid through a 4-hydroxy-tetrahydrodipicolinate synthase resulting in a release of hydrogen ion, water, and (2S,4S)-4-hydroxy-2,3,4,5-tetrahydrodipicolinate. The latter compound is then reduced by an NADPH-driven 4-hydroxy-tetrahydrodipicolinate reductase resulting in a release of water, NADP, and (S)-2,3,4,5-tetrahydrodipicolinate, This compound interacts with succinyl-CoA and water through a tetrahydrodipicolinate succinylase resulting in a release of coenzyme A and N-succinyl-2-amino-6-ketopimelate. This compound interacts with L-glutamic acid through an N-succinyldiaminopimelate aminotransferase resulting in oxoglutaric acid and N-succinyl-L,L-2,6-diaminopimelate. The latter compound is then desuccinylated by reacting with water through an N-succinyl-L-diaminopimelate desuccinylase resulting in a succinic acid and L,L-diaminopimelate. This compound is then isomerized through a diaminopimelate epimerase resulting in a meso-diaminopimelate (involved in peptidoglycan biosynthesis I). This compound is then decarboxylated by a diaminopimelate decarboxylase resulting in a release of carbon dioxide and L-lysine. L-Lysine is then incorporated into the lysine degradation pathway. Lysine also regulates its own biosynthesis by repressing dihydrodipicolinate synthase and also by repressing lysine-sensitive aspartokinase 3. Diaminopielate is a precursor for lysine as well as other cell wall components. Synthesis of lysine starts by converting L-aspartic acid (L-aspartate) to L-Aspartyl-4-phosphate by aspartate kinase. L-Aspartyl-4-phosphate transforms to form L-aspartic 4-semialdehyde (L-aspartate semialdehyde) by aspartate semialdehyde dehydrogenase with NADPH. L-aspartic 4-semialdehyde can start the metabolic pathway of synthesis of methionine as well as synthesis of threonine. Aspartate kinase can be regulated by its end product: L-Lysine.

Reactions among these elements
1. L-aspartic 4-semialdehyde + Pyruvic acid => Hydrogen Ion + Water + (2S,4S)-4-hydroxy-2,3,4,5-tetrahydrodipicolinate; catalysed by 4-hydroxy-tetrahydrodipicolinate synthase
2. (2S,4S)-4-hydroxy-2,3,4,5-tetrahydrodipicolinate + Hydrogen Ion + NADPH => Water + NADP + (S)-2,3,4,5-tetrahydrodipicolinate; catalysed by  4-hydroxy-tetrahydrodipicolinate reductase, 4-hydroxy-tetrahydrodipicolinate reductase
3. L,L-diaminopimelate => meso-diaminopimelate; catalysed by diaminopimelate epimerase
4. meso-diaminopimelate + Hydrogen Ion => L-Lysine + Carbon dioxide; catalysed by diaminopimelate decarboxylase, Diaminopimelate decarboxylase

Compounds and other labels in the diagram
(2S,4S)-4-hydroxy-2,3,4,5-tetrahydrodipicolinate; (S)-2,3,4,5-tetrahydrodipicolinate; Amino acid; L,L-diaminopimelate; L-aspartic 4-semialdehyde; L-Aspartic acid; L-Aspartyl-4-phosphate; L-Glutamic acid; L-Lysine; meso-diaminopimelate; N-Succinyl-2-amino-6-ketopimelate; N-Succinyl-L,L-2,6-diaminopimelate; NADP; NADPH; Oxoglutaric acid; Protein; Pyruvic acid; Succinic acid; Succinyl-CoA; Tetrahydrodipicolinate

Pathway: Lysine Biosynthesis (SMP0381755)